Organism: Prodigiosinella confusarubida. Proteins placed by automatic annotation (unreviewed entries).

Sub-pathway: N-formimidoyl-L-glutamate from L-histidine
Step 1 of 3: histidine ammonia-lyase (EC 4.3.1.3). Genes: hutH (Ser39006_008190, A0A2I5T5E9)
  L-histidine = trans-urocanate + NH4(+) [RHEA:21232]
Step 2 of 3: urocanate hydratase (EC 4.2.1.49). Genes: hutU (Ser39006_008185, A0A2I5THS8)
  4-imidazolone-5-propanoate = trans-urocanate + H2O [RHEA:13101]
Step 3 of 3: imidazolonepropionase (EC 3.5.2.7). Genes: hutI (Ser39006_009670, A0A2I5T640)
  4-imidazolone-5-propanoate + H2O = N-formimidoyl-L-glutamate [RHEA:23660]

Pathway: L-histidine degradation into L-glutamate (amino-acid degradation) in Prodigiosinella confusarubida.
